MapMan bin: Cell cycle organisation > mitosis and meiosis > meiotic recombination > meiotic double strand break processing > MRE11-RAD50-NBS1 (MRN) complex > component RAD50
Species: Trochodendron aralioides
Database: MapMan bin assignment (PLAZA 5.0)
Identifier: 13.3.5.3.1.2
Parent bin: Cell cycle organisation > mitosis and meiosis > meiotic recombination > meiotic double strand break processing > MRE11-RAD50-NBS1 (MRN) complex

Genes assigned to this bin (1):
- TAR362G1154
